Purine nucleoside salvage in Pedococcus cremeus

Class: Purine metabolism. Proteins placed by automatic annotation (unreviewed entries).

Member: purine-nucleoside phosphorylase (EC 2.4.2.1). Genes: SAMN05216199_3864 (A0A1H9XI89)
  a purine D-ribonucleoside + phosphate = a purine nucleobase + alpha-D-ribose 1-phosphate [RHEA:19805]
Member: purine-nucleoside phosphorylase (EC 2.4.2.1). Genes: SAMN05216199_3503 (A0A1H9XA20)
  a purine 2'-deoxy-D-ribonucleoside + phosphate = a purine nucleobase + 2-deoxy-alpha-D-ribose 1-phosphate [RHEA:36431]
